L-homocysteine biosynthesis in Telmatospirillum siberiense

Class: Amino-acid biosynthesis. Proteins placed by automatic annotation (unreviewed entries).

Sub-pathway: L-homocysteine from S-adenosyl-L-homocysteine
Step 1 of 1: adenosylhomocysteinase (EC 3.13.2.1). Genes: ahcY (CWS72_26405, A0A2N3PM82)
  S-adenosyl-L-homocysteine + H2O = L-homocysteine + adenosine [RHEA:21708]
